Aminosugar metabolism in Paeniclostridium sordellii CBA7122
Subsystem of AGORA2 Paeniclostridium sordellii CBA7122, a genome-scale metabolic model of Paeniclostridium sordellii CBA7122, version 2.01. It holds 16 reactions and 19 genes.
Reactions are grouped by the subsystem they have in other AGORA2 strains.

1. UDP-N-Acetylglucosamine Diphosphorylase (UAGDP), EC 2.7.7.23
   N-Acetyl-D-glucosamine 1-phosphate + H+ + UTP → Diphosphate + UDP-N-acetyl-alpha-D-glucosamine(2-)  (cytoplasm)
   Genes: Paeniclostridium_sordellii_CBA7122__.RAST.CDS.147 and Paeniclostridium_sordellii_CBA7122__.RAST.CDS.147
   MetaNetX MNXR105033

2. UDP-N-acetylglucosamine 2-epimerase (UAG2E), EC 5.1.3.14
   UDP-N-acetyl-alpha-D-glucosamine(2-) ⇌ UDP-N-acetyl-D-mannosamine  (cytoplasm)
   Genes: Paeniclostridium_sordellii_CBA7122__.RAST.CDS.2958 or Paeniclostridium_sordellii_CBA7122__.RAST.CDS.2700
   MetaNetX MNXR55976

3. beta-1,4-N-acetylmannosaminyltransferase (UACMAMAT), EC 2.4.1.187
   UDP-N-acetyl-D-mannosamine + Undecaprenyl diphospho N-acetyl-glucosamine ⇌ N-Acetyl-beta-D-mannosaminyl-1,4-N-acetyl-D- glucosaminyldiphosphoundecaprenol + H+ + UDP  (cytoplasm)
   Genes: Paeniclostridium_sordellii_CBA7122__.RAST.CDS.2962
   MetaNetX MNXR71097

4. UDP-N-acetyl-D-mannosamine oxidoreductase (UACMAMO), EC 1.1.1.336
   H2O + 2 NAD+ + UDP-N-acetyl-D-mannosamine → 3 H+ + 2 NADH + UDP-N-acetyl-D-mannosaminouronate  (cytoplasm)
   Genes: Paeniclostridium_sordellii_CBA7122__.RAST.CDS.2107
   MetaNetX MNXR55975

5. UDP-N-acetyl-D-glucosamine 2-epimerase (Hydrolysis) (UAG2EMA), EC 3.2.1.183, 5.1.3.14, 5.1.3.7
   H2O + UDP-N-acetyl-alpha-D-glucosamine(2-) ⇌ N-acetyl-D-mannosamine + H+ + UDP  (cytoplasm)
   Genes: Paeniclostridium_sordellii_CBA7122__.RAST.CDS.2958 or Paeniclostridium_sordellii_CBA7122__.RAST.CDS.2700
   KEGG R00414; MetaNetX MNXR105025

6. N-acetylneuraminate synthase (ACNAMS), EC 2.5.1.56, 4.1.3.19
   N-acetyl-D-mannosamine + H2O + Phosphoenolpyruvate → N-acetylneuraminate + phosphate  (cytoplasm)
   Genes: Paeniclostridium_sordellii_CBA7122__.RAST.CDS.2701
   MetaNetX MNXR26433

7. N-Acetylneuraminate lyase (ACNML), EC 4.1.3.3
   N-acetylneuraminate → N-acetyl-D-mannosamine + Pyruvate  (cytoplasm)
   Genes: Paeniclostridium_sordellii_CBA7122__.RAST.CDS.378
   Rhea 23299; KEGG R01811; MetaNetX MNXR95296

8. N-Acetyl-D-Mannosamine Kinase (AMANK), EC 2.7.1.60
   N-acetyl-D-mannosamine + ATP → N-acetyl-D-mannosamine 6-phosphate(2-) + ADP + H+  (cytoplasm)
   Genes: Paeniclostridium_sordellii_CBA7122__.RAST.CDS.381 or Paeniclostridium_sordellii_CBA7122__.RAST.CDS.3186 or Paeniclostridium_sordellii_CBA7122__.RAST.CDS.3197
   Rhea 25256; KEGG R02705; MetaNetX MNXR95805

9. N-acetylmannosamine 6-phosphate epimerase (AMANAPEr), EC 5.1.3.9
   N-acetyl-D-mannosamine 6-phosphate(2-) ⇌ N-acetyl-D-glucosamine 6-phosphate(2-)  (cytoplasm)
   Genes: Paeniclostridium_sordellii_CBA7122__.RAST.CDS.377
   MetaNetX MNXR81674

10. N-Acetylglucosamine-6-Phosphate Deacetylase (AGDC), EC 3.5.1.25
   N-acetyl-D-glucosamine 6-phosphate(2-) + H2O → Acetate + D-Glucosamine 6-phosphate  (cytoplasm)
   Genes: Paeniclostridium_sordellii_CBA7122__.RAST.CDS.456
   Rhea 22939; KEGG R02059; MetaNetX MNXR95528

11. Glucosamine-6-Phosphate Deaminase (G6PDA), EC 3.5.99.6
   D-Glucosamine 6-phosphate + H2O → D-Fructose 6-phosphate + Ammonium  (cytoplasm)
   Genes: Paeniclostridium_sordellii_CBA7122__.RAST.CDS.457
   Rhea 12175; KEGG R00765; MetaNetX MNXR99905

12. Glutamine-Fructose-6-Phosphate Transaminase (GF6PTA), EC 2.6.1.16
   D-Fructose 6-phosphate + L-glutamine → D-Glucosamine 6-phosphate + L-glutamate  (cytoplasm)
   Genes: Paeniclostridium_sordellii_CBA7122__.RAST.CDS.3275
   MetaNetX MNXR100107

13. CMP Sialic Acid Synthase (CMPSAS), EC 2.7.7.43
   N-acetylneuraminate + CTP → CMP-N-acetyl-beta-neuraminate(2-) + Diphosphate  (cytoplasm)
   Genes: Paeniclostridium_sordellii_CBA7122__.RAST.CDS.2703
   MetaNetX MNXR68555

14. UDP-N-Acetylglucosamine 4-Epimerase (UAG4E), EC 5.1.3.7
   UDP-N-acetyl-alpha-D-glucosamine(2-) ⇌ UDP-N-acetyl-D-galactosamine(2-)  (cytoplasm)
   Genes: Paeniclostridium_sordellii_CBA7122__.RAST.CDS.2973
   MetaNetX MNXR55978

15. UDP-N-acetylglucosamine 1-carboxyvinyltransferase (EC 2.5.1.7) (UAGCVT_r)
   Phosphoenolpyruvate + UDP-N-acetyl-alpha-D-glucosamine(2-) ⇌ phosphate + UDP-N-acetyl-3-O-(1-carboxyvinyl)-D-glucosamine  (cytoplasm)
   Genes: Paeniclostridium_sordellii_CBA7122__.RAST.CDS.3273 or Paeniclostridium_sordellii_CBA7122__.RAST.CDS.2906
   MetaNetX MNXR55980

16. UDPgalactopyranose mutase (UDPGALM), EC 5.4.99.9
   UDP-D-galactose(2-) → UDP-D-galacto-1,4-furanose  (cytoplasm)
   Genes: Paeniclostridium_sordellii_CBA7122__.RAST.CDS.2690
   MetaNetX MNXR55999